Galactose metabolism in Pseudoduganella lutea

Class: Carbohydrate metabolism. Proteins placed by automatic annotation (unreviewed entries).

Member: galactokinase (EC 2.7.1.6). Genes: galK (EWM63_01830, A0A4P6KS13), galK (EWM63_26425, A0A4P6L3R4)
  alpha-D-galactose + ATP = alpha-D-galactose 1-phosphate + ADP + H(+) [RHEA:13553]
Member: UDP-glucose--hexose-1-phosphate uridylyltransferase (EC 2.7.7.12). Genes: EWM63_01825 (A0A4P6KSP0), EWM63_26420 (A0A4P6L378)
  alpha-D-galactose 1-phosphate + UDP-alpha-D-glucose = alpha-D-glucose 1-phosphate + UDP-alpha-D-galactose [RHEA:13989]
Member: UDP-glucose 4-epimerase (EC 5.1.3.2). Genes: galE (EWM63_05610, A0A4V0Z380)
  UDP-alpha-D-glucose = UDP-alpha-D-galactose [RHEA:22168]
